Glutathione metabolism in Orthonyx spaldingii

Class: Sulfur metabolism. Proteins placed by automatic annotation (unreviewed entries).

Member: glutathione gamma-glutamate hydrolase (EC 3.4.19.13); gamma-glutamyltransferase (EC 2.3.2.2). Genes: Ggt1 (ORTSPA_R13315, A0A7K8GVE1)
  an S-substituted glutathione + H2O = an S-substituted L-cysteinylglycine + L-glutamate [RHEA:59468]
  an N-terminal (5-L-glutamyl)-[peptide] + an alpha-amino acid = 5-L-glutamyl amino acid + an N-terminal L-alpha-aminoacyl-[peptide] [RHEA:23904]
  glutathione + H2O = L-cysteinylglycine + L-glutamate [RHEA:28807]
